A KEGG organism pathway
Organism: Alexandromys fortis (reed vole) (Eukaryotes > Animals > Mammals > Rodents)
The steps and any description are KEGG's general ones. This genome's genes are matched to them by orthology.

## Reaction sequence 1 (genes listed for only part of it)
1. L-Methionine => S-Adenosyl-L-methionine. Orthophosphate + Diphosphate + S-Adenosyl-L-methionine <=> ATP + L-Methionine + H2O (R00177, EC 2.5.1.6). Catalysed by S-adenosylmethionine synthetase: Mat2b (126499444), Mat1a (126500599), Mat2a (126495261).
2. S-Adenosyl-L-methionine => S-Adenosylmethioninamine. S-Adenosyl-L-methionine + H+ <=> S-Adenosylmethioninamine + CO2 (R00178, EC 4.1.1.50). Catalysed by S-adenosylmethionine decarboxylase: Amd1 (126499066).
3. S-Adenosylmethioninamine => 5'-Methylthioadenosine. S-Adenosylmethioninamine + Putrescine <=> 5'-Methylthioadenosine + Spermidine (R01920, EC 2.5.1.16). Catalysed by spermidine synthase: Srm (126508239).
4. 5'-Methylthioadenosine => 5-Methylthio-D-ribose. Reaction R01401. No gene is listed for this step.
5. 5-Methylthio-D-ribose => S-Methyl-5-thio-D-ribose 1-phosphate. Reaction R04143. No gene is listed for this step.
- Alternative to steps 4-5: 5'-Methylthioadenosine => S-Methyl-5-thio-D-ribose 1-phosphate. 5'-Methylthioadenosine + Orthophosphate <=> Adenine + S-Methyl-5-thio-D-ribose 1-phosphate (R01402, EC 2.4.2.28). Catalysed by 5'-methylthioadenosine phosphorylase: 126495307, Mtap (126510715).
6. S-Methyl-5-thio-D-ribose 1-phosphate <=> S-Methyl-5-thio-D-ribulose 1-phosphate (R04420, EC 5.3.1.23). Catalysed by methylthioribose-1-phosphate isomerase: Mri1 (126487771).
7. S-Methyl-5-thio-D-ribulose 1-phosphate => 2,3-Diketo-5-methylthiopentyl-1-phosphate. S-Methyl-5-thio-D-ribulose 1-phosphate <=> 2,3-Diketo-5-methylthiopentyl-1-phosphate + H2O (R07392, EC 4.2.1.109). Catalysed by methylthioribulose-1-phosphate dehydratase: Apip (126504686).
8. 2,3-Diketo-5-methylthiopentyl-1-phosphate => 2-Hydroxy-3-keto-5-methylthiopentenyl-1-phosphate. Reaction R07393. No gene is listed for this step.
9. 2-Hydroxy-3-keto-5-methylthiopentenyl-1-phosphate => 1,2-Dihydroxy-5-(methylthio)pent-1-en-3-one. Reaction R07394. No gene is listed for this step.
- Alternative to steps 8-9: 2,3-Diketo-5-methylthiopentyl-1-phosphate => 1,2-Dihydroxy-5-(methylthio)pent-1-en-3-one. 2,3-Diketo-5-methylthiopentyl-1-phosphate + H2O <=> 1,2-Dihydroxy-5-(methylthio)pent-1-en-3-one + Orthophosphate (R07395, EC 3.1.3.77). Catalysed by enolase-phosphatase E1: Enoph1 (126506319).
10. 1,2-Dihydroxy-5-(methylthio)pent-1-en-3-one => 4-Methylthio-2-oxobutanoic acid. 1,2-Dihydroxy-5-(methylthio)pent-1-en-3-one + Oxygen <=> 4-Methylthio-2-oxobutanoic acid + Formate (R07364, EC 1.13.11.54). Catalysed by 1,2-dihydroxy-3-keto-5-methylthiopentene dioxygenase: Adi1 (126490764).
11. 4-Methylthio-2-oxobutanoic acid => L-Methionine. 4-Methylthio-2-oxobutanoic acid + L-Glutamate <=> L-Methionine + 2-Oxoglutarate (R07396, EC 2.6.1.5). Catalysed by tyrosine aminotransferase: Tat (126502487).

## Reaction sequence 2
1. L-Methionine => S-Adenosyl-L-methionine. Reaction R00177 (Mat2b, Mat1a, Mat2a), as in step 1 of reaction sequence 1.
2. S-Adenosyl-L-methionine => S-Adenosyl-L-homocysteine. S-Adenosyl-L-methionine + DNA cytosine <=> S-Adenosyl-L-homocysteine + 5-Methylcytosine in DNA (R04858, EC 2.1.1.37). Catalysed by DNA (cytosine-5)-methyltransferase 1: Dnmt1 (126490502); DNA (cytosine-5)-methyltransferase 3: Dnmt3a (126490732), Dnmt3b (126506994).
3. S-Adenosyl-L-homocysteine => L-Homocysteine. S-Adenosyl-L-homocysteine + H2O <=> Adenosine + L-Homocysteine (R00192, EC 3.13.2.1). Catalysed by adenosylhomocysteinase: Ahcyl1 (126491875), 126499262, Ahcy (126507013), Ahcyl2 (126501075), 126496428.
4. L-Serine + L-Homocysteine => L-Cystathionine. L-Serine + L-Homocysteine <=> L-Cystathionine + H2O (R01290, EC 4.2.1.22). Catalysed by cystathionine beta-synthase: Cbs (126501106).

## Further reactions
- L-Cystathionine => L-Homocysteine. L-Cystathionine + H2O <=> L-Homocysteine + Ammonia + Pyruvate (R01286, EC 4.4.1.13). Catalysed by kynurenine---oxoglutarate transaminase / cysteine-S-conjugate beta-lyase / glutamine---phenylpyruvate transaminase: Kyat3 (126512424), Kyat1 (126509235).
- L-Homocysteine => L-Methionine. 5-Methyltetrahydrofolate + L-Homocysteine <=> Tetrahydrofolate + L-Methionine (R00946, EC 2.1.1.13). Catalysed by 5-methyltetrahydrofolate--homocysteine methyltransferase: Mtr (126501561).
- L-Cystathionine <=> L-Cysteine. L-Cystathionine + H2O <=> L-Cysteine + Ammonia + 2-Oxobutanoate (R01001, EC 4.4.1.1). Catalysed by cystathionine gamma-lyase: Cth (126506142).
- 4-Methylthio-2-oxobutanoic acid => L-Methionine. L-Methionine + H2O + Oxygen <=> 4-Methylthio-2-oxobutanoic acid + Ammonia + Hydrogen peroxide (R00648, EC 1.4.3.2). Catalysed by L-amino-acid oxidase: 126492502, 126513079, Il4i1 (126488192), 126494328.
- S-Adenosyl-L-methionine => S-Adenosyl-L-homocysteine. S-Adenosyl-L-methionine + Glycine <=> S-Adenosyl-L-homocysteine + Sarcosine (R00367, EC 2.1.1.20). Catalysed by glycine N-methyltransferase: Gnmt (126488896).
- S-Adenosylmethioninamine => 5'-Methylthioadenosine. S-Adenosylmethioninamine + Spermidine <=> 5'-Methylthioadenosine + Spermine (R02869, EC 2.5.1.22). Catalysed by spermine synthase: Sms (126515039).
- 1,2-Dihydroxy-5-(methylthio)pent-1-en-3-one => 3-(Methylthio)propanoate. 1,2-Dihydroxy-5-(methylthio)pent-1-en-3-one + Oxygen <=> 3-(Methylthio)propanoate + Formate + CO (R07363, EC 1.13.11.53). Catalysed by 1,2-dihydroxy-3-keto-5-methylthiopentene dioxygenase: Adi1.
- L-Homocysteine => L-Methionine. Betaine + L-Homocysteine <=> N,N-Dimethylglycine + L-Methionine (R02821, EC 2.1.1.5). Catalysed by betaine-homocysteine S-methyltransferase: Bhmt (126508497).
- L-Homocysteine => L-Methionine. S-Methyl-L-methionine + L-Homocysteine <=> 2 L-Methionine (R11063, EC 2.1.1.10). Catalysed by homocysteine S-methyltransferase: Bhmt2 (126508484).
- 2-Oxobutanoate <=> (S)-2-Aminobutanoate. (S)-2-Aminobutanoate + 2-Oxoglutarate <=> 2-Oxobutanoate + L-Glutamate (R10991, EC 2.6.1.42). Catalysed by branched-chain amino acid aminotransferase: 126500113, Bcat2 (126488054), Bcat1 (126515207).
- (S)-2-Aminobutanoate => gamma-L-Glutamyl-L-2-aminobutyrate. ATP + L-Glutamate + (S)-2-Aminobutanoate <=> ADP + Orthophosphate + gamma-L-Glutamyl-L-2-aminobutyrate (R10993, EC 6.3.2.2). Catalysed by glutamate---cysteine ligase catalytic subunit: Gclc (126489965); glutamate---cysteine ligase regulatory subunit: Gclm (126513959).
- gamma-L-Glutamyl-L-2-aminobutyrate => Ophthalmate. ATP + gamma-L-Glutamyl-L-2-aminobutyrate + Glycine <=> ADP + Orthophosphate + Ophthalmate (R10994, EC 6.3.2.3). Catalysed by glutathione synthase: Gss (126506824).
- 2-Oxobutanoate <=> (S)-2-Aminobutanoate. L-Alanine + 2-Oxobutanoate <=> Pyruvate + (S)-2-Aminobutanoate (R10992, EC 2.6.1.44). Catalysed by alanine-glyoxylate transaminase / (R)-3-amino-2-methylpropionate-pyruvate transaminase: Agxt2 (126499704).
- L-Cysteine <=> Pyruvate. L-Cysteine + H2O <=> Hydrogen sulfide + Pyruvate + Ammonia (R00782, EC 4.4.1.1, 4.4.1.13). Catalysed by kynurenine---oxoglutarate transaminase / cysteine-S-conjugate beta-lyase / glutamine---phenylpyruvate transaminase: Kyat3, Kyat1; cystathionine gamma-lyase: Cth.
- L-Cysteine => 3-Sulfino-L-alanine. L-Cysteine + Oxygen <=> 3-Sulfino-L-alanine (R00893, EC 1.13.11.20). Catalysed by cysteine dioxygenase: Cdo1 (126506017).
- 3-Sulfino-L-alanine => 3-Sulfinylpyruvate. 3-Sulfino-L-alanine + 2-Oxoglutarate <=> 3-Sulfinylpyruvate + L-Glutamate (R02619, EC 2.6.1.1). Catalysed by aspartate aminotransferase, cytoplasmic: Got1l1 (126504451), Got1 (126504685); aspartate aminotransferase, mitochondrial: Got2 (126502729).
- Mercaptopyruvate => 3-Mercaptolactate. 3-Mercaptolactate + NAD+ <=> Mercaptopyruvate + NADH + H+ (R03104, EC 1.1.1.27). Catalysed by L-lactate dehydrogenase: 126505665, 126493715, 126493723, 126508312, Ldhb (126497326), 126497605.
- Mercaptopyruvate => Pyruvate. Mercaptopyruvate + Thioredoxin <=> Hydrogen sulfide + Pyruvate + Thioredoxin disulfide (R03105, EC 2.8.1.2). Catalysed by thiosulfate/3-mercaptopyruvate sulfurtransferase: Mpst (126515762), Tst (126515763).
- L-Cysteine <=> Mercaptopyruvate. L-Cysteine + 2-Oxoglutarate <=> Mercaptopyruvate + Glutamate (R00896, EC 2.6.1.1). Catalysed by aspartate aminotransferase, cytoplasmic: Got1l1, Got1; aspartate aminotransferase, mitochondrial: Got2.
- L-Cysteate <=> 3-Sulfopyruvate. L-Cysteate + 2-Oxoglutarate <=> 3-Sulfopyruvate + L-Glutamate (R02433, EC 2.6.1.1). Catalysed by aspartate aminotransferase, cytoplasmic: Got1l1, Got1; aspartate aminotransferase, mitochondrial: Got2.
- L-Cystine => Thiocysteine. L-Cystine + H2O <=> Pyruvate + Ammonia + Thiocysteine (R02408, EC 4.4.1.1, 4.4.1.13). Catalysed by kynurenine---oxoglutarate transaminase / cysteine-S-conjugate beta-lyase / glutamine---phenylpyruvate transaminase: Kyat3, Kyat1; cystathionine gamma-lyase: Cth.
- L-Serine => Dehydroalanine. L-Serine <=> Dehydroalanine + H2O (R00590, EC 4.3.1.17). Catalysed by L-serine/L-threonine ammonia-lyase: Sds (126511623), Sdsl (126511703).
- O-Phospho-L-serine <=> 3-Phosphonooxypyruvate. O-Phospho-L-serine + 2-Oxoglutarate <=> 3-Phosphonooxypyruvate + L-Glutamate (R04173, EC 2.6.1.52). Catalysed by phosphoserine aminotransferase: Psat1 (126511706).
- 3-Phosphonooxypyruvate <=> 3-Phospho-D-glycerate. 3-Phospho-D-glycerate + NAD+ <=> 3-Phosphonooxypyruvate + NADH + H+ (R01513, EC 1.1.1.95). Catalysed by D-3-phosphoglycerate dehydrogenase / 2-oxoglutarate reductase: Phgdh (126490104).
- (2R)-3-Sulfolactate <=> 3-Sulfopyruvate. (2R)-3-Sulfolactate + NAD+ <=> 3-Sulfopyruvate + NADH + H+ (R07136, EC 1.1.1.37). Catalysed by malate dehydrogenase: Mdh1 (126500773); malate dehydrogenase: Mdh2 (126492731).

## Compounds on the reference map, across all species
S-Adenosyl-L-methionine; S-Adenosyl-L-homocysteine; Pyruvate; L-Alanine; L-Aspartate; Glutathione; Sulfate; L-Serine; L-Methionine; Sulfite; L-Cysteine; 2-Oxobutanoate; L-Homocysteine; 5'-Methylthioadenosine; 3-Phospho-D-glycerate; L-Homoserine; Hydrogen sulfide; Methanethiol; L-Aspartate 4-semialdehyde; L-Cystine; L-Cysteate; 3-Sulfino-L-alanine; D-Cysteine; Mercaptopyruvate; O-Acetyl-L-serine; O-Phospho-L-serine; O-Acetyl-L-homoserine; O-Succinyl-L-homoserine; S-Adenosylmethioninamine; 4-Methylthio-2-oxobutanoic acid; 1-Aminocyclopropane-1-carboxylate; L-Homocystine; Thiocysteine; Dehydroalanine; L-Cystathionine; (S)-2-Aminobutanoate; L-Methionine S-oxide; 4-Phospho-L-aspartate; 5-Methylthio-D-ribose; N-Formylmethionine; 3-Phosphonooxypyruvate; S-Inosyl-L-homocysteine; S-Ribosyl-L-homocysteine; S-Methyl-5-thio-D-ribose 1-phosphate; S-Methyl-5-thio-D-ribulose 1-phosphate; Nicotianamine; Aminoacyl-L-methionine; S-Glutathionyl-L-cysteine; 3-Sulfinylpyruvate; 3-Sulfopyruvate; 3-Mercaptolactate; S-Sulfo-L-cysteine; Ethylene; 3-(Methylthio)propanoate; Sulfur dioxide; 1-Deoxy-D-xylulose 5-phosphate; HSO3-; (S)-3-Sulfolactate; (2R)-3-Sulfolactate; 1,2-Dihydroxy-5-(methylthio)pent-1-en-3-one; 2,3-Diketo-5-methylthiopentyl-1-phosphate; 2-Hydroxy-3-keto-5-methylthiopentenyl-1-phosphate; N-Acyl-L-homoserine lactone; 5'-S-Methyl-5'-thioinosine; gamma-L-Glutamyl-L-2-aminobutyrate; Ophthalmate; S-Methyl-1-thio-D-xylulose 5-phosphate

This pathway is Cysteine and methionine metabolism - Alexandromys fortis (reed vole).
KEGG pathway mfot00270
Class: Metabolism > Amino acid metabolism

Cysteine and methionine are sulfur-containing amino acids. Cysteine is synthesized from serine through different pathways in different organism groups. In bacteria and plants, cysteine is converted from serine (via acetylserine) by transfer of hydrogen sulfide. In animals, methionine-derived homocysteine is used as sulfur source and its condensation product with serine (cystathionine) is converted to cysteine. Cysteine is metabolized to pyruvate in multiple routes. Methionine is an essential amino acid, which animals cannot synthesize. In bacteria and plants, methionine is synthesized from aspartate. S-Adenosylmethionine (SAM), synthesized from methionine and ATP, is a methyl group donor in many important transfer reactions including DNA methylation for regulation of gene expression. SAM may also be used to regenerate methionine in the methionine salvage pathway.

## Modules complete in this genome
- Methionine degradation (M00035)
- Methionine salvage pathway (M00034)
- Cysteine biosynthesis, homocysteine + serine => cysteine (M00338)

## Related pathways
- Glycolysis / Gluconeogenesis; Alanine, aspartate and glutamate metabolism; Glycine, serine and threonine metabolism; Valine, leucine and isoleucine biosynthesis; Taurine and hypotaurine metabolism; Glutathione metabolism; Pyruvate metabolism; Propanoate metabolism; Pantothenate and CoA biosynthesis; Terpenoid backbone biosynthesis; Sulfur metabolism
